Organism: Tropicimonas sediminicola. Proteins placed by automatic annotation (unreviewed entries).

Sub-pathway: 3,4-dihydroxybenzoate from 3-dehydroquinate
Step 2 of 2: 3-dehydroshikimate dehydratase (EC 4.2.1.118). Genes: SAMN05421757_11036 (A0A239LI79)
  3-dehydroshikimate = 3,4-dihydroxybenzoate + H2O [RHEA:24848]

Pathway: 3,4-dihydroxybenzoate biosynthesis (aromatic compound metabolism) in Tropicimonas sediminicola.
